NAD biosynthesis in Woronichinia naegeliana WA131

Genome GCA_025370055.1 (Cyanobacteriota); 8 of 9 orthologous groups present.

- NadB, Aspartate oxidase (COG0029; EC 1.4.3.16): KA717_22305 (UXE58745.1, 551 aa)
- NadA, Quinolinate synthase (COG0379; EC 2.5.1.72): KA717_15495 (UXE64675.1, 318 aa)
- NadC, Nicotinate-nucleotide pyrophosphorylase (COG0157; EC 2.4.2.19): KA717_34885 (UXE60644.1, 285 aa)
- PncB, Nicotinate phosphoribosyltransferase (COG1488; EC 6.3.4.21): KA717_06065 (UXE62358.1, 456 aa)
- NadD, Nicotinate mononucleotide adenylyltransferase (COG1057; EC 2.7.7.18): KA717_36190 (UXE60846.1, 188 aa)
- NadE, NAD+ synthase (COG0171; EC 6.3.1.5): KA717_36200 (UXE64890.1, 556 aa)
- NadR, Nicotinamide mononucleotide adenylyltransferase (COG1056; EC 2.7.7.1): KA717_06070 (UXE62359.1, 339 aa)
- PncC, Nicotinamide mononucleotide deamidase (COG1546; EC 3.5.1.42): KA717_24180 (UXE59037.1, 417 aa)
Not found in this genome: NadR3 (COG3172)
